Fatty acid biosynthesis in Vibrio superstes NBRC 103154

Class: Lipid metabolism. Proteins placed by automatic annotation (unreviewed entries).

Member: enoyl-[acyl-carrier-protein] reductase (NADH) (EC 1.3.1.9); trans-2-enoyl-CoA reductase (NAD(+)) (EC 1.3.1.44). Genes: fabV2 (VSU01S_16080, A0A511QPU3), fabV (VSU01S_37270, A0A511QY60)
  a 2,3-saturated acyl-[ACP] + NAD(+) = a (2E)-enoyl-[ACP] + NADH + H(+) [RHEA:10240]
  a 2,3-saturated acyl-CoA + NAD(+) = a (2E)-enoyl-CoA + NADH + H(+) [RHEA:18177]
Member: beta-ketoacyl-[acyl-carrier-protein] synthase III (EC 2.3.1.180). Genes: fabH2 (VSU01S_16490, A0A511QPZ3), fabH1 (VSU01S_21720, A0A511QS97)
  malonyl-[ACP] + acetyl-CoA + H(+) = 3-oxobutanoyl-[ACP] + CO2 + CoA [RHEA:12080]
Member: 3-hydroxyacyl-[acyl-carrier-protein] dehydratase (EC 4.2.1.59); trans-2-decenoyl-[acyl-carrier-protein] isomerase (EC 5.3.3.14). Genes: fabA (VSU01S_28570, A0A511QVJ8)
  a (3R)-hydroxyacyl-[ACP] = a (2E)-enoyl-[ACP] + H2O [RHEA:13097]
  (3R)-hydroxydecanoyl-[ACP] = (2E)-decenoyl-[ACP] + H2O [RHEA:41860]
  (2E)-decenoyl-[ACP] = (3Z)-decenoyl-[ACP] [RHEA:23568]
Member: 3-oxoacyl-[acyl-carrier-protein] reductase (EC 1.1.1.100). Genes: fabG (VSU01S_21740, A0A511QRF3)
  a (3R)-hydroxyacyl-[ACP] + NADP(+) = a 3-oxoacyl-[ACP] + NADPH + H(+) [RHEA:17397]
Member: beta-ketoacyl-[acyl-carrier-protein] synthase I (EC 2.3.1.41). Genes: fabB (VSU01S_22470, A0A511QTW9)
  a fatty acyl-[ACP] + malonyl-[ACP] + H(+) = a 3-oxoacyl-[ACP] + holo-[ACP] + CO2 [RHEA:22836]
  (3Z)-decenoyl-[ACP] + malonyl-[ACP] + H(+) = 3-oxo-(5Z)-dodecenoyl-[ACP] + holo-[ACP] + CO2 [RHEA:54940]
Member: beta-ketoacyl-[acyl-carrier-protein] synthase I (EC 2.3.1.41); beta-ketoacyl-[acyl-carrier-protein] synthase II (EC 2.3.1.179). Genes: fabF (VSU01S_21760, A0A511QRI8)
  a fatty acyl-[ACP] + malonyl-[ACP] + H(+) = a 3-oxoacyl-[ACP] + holo-[ACP] + CO2 [RHEA:22836]
  (9Z)-hexadecenoyl-[ACP] + malonyl-[ACP] + H(+) = 3-oxo-(11Z)-octadecenoyl-[ACP] + holo-[ACP] + CO2 [RHEA:55040]
Other members. Genes: acpP (VSU01S_21750, A0A511QRI2), VSU01S_29980 (A0A511QTR7)
